Organism: Tumebacillus avium. Proteins placed by automatic annotation (unreviewed entries).

Sub-pathway: D-glyceraldehyde 3-phosphate and acetaldehyde from 2-deoxy-alpha-D-ribose 1-phosphate
Step 2 of 2: deoxyribose-phosphate aldolase (EC 4.1.2.4). Genes: deoC (CBW65_14145, A0A1Y0IPQ4)
  2-deoxy-D-ribose 5-phosphate = D-glyceraldehyde 3-phosphate + acetaldehyde [RHEA:12821]

Pathway: 2-deoxy-D-ribose 1-phosphate degradation (carbohydrate degradation) in Tumebacillus avium.
